putrescine biosynthesis III

Organism: Glycine max
Source: SoyCyc table of 20230103 (computationally predicted pathway/genome database)

Reaction steps:
1. H2O + L-arginine => urea + L-ornithine (EC 3.5.3.1; ARGINASE-RXN)
   enzyme: arginase, encoded by Glyma.17G131300, Glyma.01G140200, Glyma.03G028000
2. L-ornithine + H+ => putrescine + CO2 (EC 4.1.1.17; ORNDECARBOX-RXN)
   enzyme: ornithine decarboxylase, encoded by Glyma.04G020200, Glyma.06G020300

Genes (5): Glyma.17G131300, Glyma.01G140200, Glyma.03G028000, Glyma.04G020200, Glyma.06G020300

Identifier: PWY-46
Synonyms: ODC pathway
Pathway class: Putrescine Biosynthesis
Part of: superpathway of polyamine biosynthesis II
Linked pathways: putrescine -> spermidine biosynthesis I
Evidence in the reference record: experimental

Summary (from the reference record of this pathway):
General Backround The polyamines (the most common of which are putrescine, spermidine, and spermine) are a group of positively charged organic polycations that are involved in many biological processes, including binding to nucleic acids, stabilizing membranes, and stimulating several enzymes [PMID 3157043, 4873311, 1409623, 2185470]. While it is clear that polyamines are essential for normal cell growth, we still do not fully understand their specific molecular functions in vivo [PMID 3157043]. putrescine and spermidine are found in all life forms, and spermine is found mostly in eukaryotes. putrescine can be formed either directly from L-ornithine by ornithine decarboxylase (ODC) (see putrescine biosynthesis III) or indirectly from L-arginine by arginine decarboxylase (ADC) (see putrescine biosynthesis I and putrescine biosynthesis II). While the ODC pathway was considered the only mammalian pathway for polyamine biosynthesis, recently the presence of the ADC pathway in mammals has been demonstrated [PMID 11804860, 14738999]. In higher plants the presence of both pathways has been known for some time [PMID 11537482]. In bacteria, both pathways are common, and are often found side by side in the same organism [PMID 3157043]. About This Pathway In the ODC pathway putrescine is generated in a single reaction from L-ornithine by the enzyme ornithine decarboxylase. L-ornithine can be decarboxylated into putrescine for two purposes - either anabolically, for the generation of putrescine as a polyamine on its own, or as a precursor of spermidine, or catabolically, as a carbon and nitrogen source. Catabolic L-ornithine degradation is illustrated in the pathway superpathway of ornithine degradation. Enteric bacteria possess two forms of ornithine decarboxylase, a biosynthetic (or constitutive) form (for example, ornithine decarboxylase, biosynthetic), apparently present in all strains of Escherichia coli, and a biodegradative (or inducible) form (for example, ornithine decarboxylase, degradative), which is present in only some strains of Escherichia coli [PMID 3157043, 1939141]. Other organisms, such as Pseudomonas aeruginosa appear to have only a single ornithine decarboxylase, which is regulated in a complex manner to ensure proper expression for both polyamine biosynthesis and catabolism. Biosynthetic ornithine decarboxylase is inhibited by both putrescine and spermidine, and is activated by GTP and other nucleotides [PMID 4370496]. A synthetic compound, difluoromethylornithine, is a very potent mechanism-based (suicide) irreversible inhibitor of most ornithine decarboxylases, which has attracted much attention [PMID 6421528]. Interestingly, the Escherichia coli K-12 enzyme is completely immune to this inhibitor [PMID 6800359]. The formation of putrescine by the catalytic action of ornithine decarboxylase in Saccharomyces cerevisiae has been determined utilizing null mutants of the encoding gene (Δspe1) which are unable to grow but can be rescued by addition of polyamines to the growth medium [PMID 7929015, 7492339]. The regulation of the ornithine decarboxylase activity in yeast has been proposed to occur via an antizyme-like mechanism which controls the degradation of the enzyme [PMID 11535806].
